Pyridoxine 5'-phosphate biosynthesis in Asticcacaulis taihuensis

Class: Cofactor biosynthesis. Proteins placed by automatic annotation (unreviewed entries).

Sub-pathway: pyridoxine 5'-phosphate from D-erythrose 4-phosphate
Step 4 of 5: 4-hydroxythreonine-4-phosphate dehydrogenase (EC 1.1.1.262). Genes: pdxA (SAMN02927928_0315, A0A1G4PFL2)
  4-(phosphooxy)-L-threonine + NAD(+) = 3-amino-2-oxopropyl phosphate + CO2 + NADH [RHEA:32275]
Step 5 of 5: pyridoxine 5'-phosphate synthase (EC 2.6.99.2). Genes: pdxJ (SAMN02927928_0567, A0A1G4PQ25)
  3-amino-2-oxopropyl phosphate + 1-deoxy-D-xylulose 5-phosphate = pyridoxine 5'-phosphate + phosphate + 2 H2O + H(+) [RHEA:15265]
